L-proline degradation into L-glutamate in Chitinophaga varians

Class: Amino-acid degradation. Proteins placed by automatic annotation (unreviewed entries).

Sub-pathway: L-glutamate from L-proline
Step 1 of 2: proline dehydrogenase (EC 1.5.5.2). Genes: HGH92_26905 (A0A847S0U4)
  L-proline + a quinone = (S)-1-pyrroline-5-carboxylate + a quinol + H(+) [RHEA:23784]
Step 2 of 2: L-glutamate gamma-semialdehyde dehydrogenase (EC 1.2.1.88). Genes: pruA (HGH92_28960, A0A847RZ60)
  L-glutamate 5-semialdehyde + NAD(+) + H2O = L-glutamate + NADH + 2 H(+) [RHEA:30235]
